MapMan bin: Cell wall organisation > cellulose > cellulose modification
Species: Zea mays
Database: MapMan bin assignment (MapMan store resource 537)
Identifier: 21.1.3
Parent bin: Cell wall organisation > cellulose
Child terms with annotated genes: Cell wall organisation > cellulose > cellulose modification > class-B endo-1,4-beta-glucanase (3); Cell wall organisation > cellulose > cellulose modification > class-C endo-1,4-beta-glucanase (3)

Cell wall organisation > cellulose > cellulose modification > class-B endo-1,4-beta-glucanase (3):
LOC100192969, LOC100216867, LOC103641675

Cell wall organisation > cellulose > cellulose modification > class-C endo-1,4-beta-glucanase (3):
- LOC103634987 (endoglucanase 2-like)
- LOC103642193 (endoglucanase 13)
- LOC100381926 (Endoglucanase 6)
